Organism: Vitis vinifera
Source: GrapeCyc enzyme list, placed on PMN pathways by enzyme name (computationally predicted pathway/genome database)

Reactions in order:
1. ammonium + L-glutamate + ATP => H+ + L-glutamine + ADP + phosphate (EC 6.3.1.2)
   enzyme: glutamine synthetase, encoded by Vitvi17g00160, Vitvi08g01586, Vitvi10g04621, Vitvi14g00791, Vitvi01g00175, Vitvi05g00403, Vitvi07g00187
2. 2 ATP + L-glutamine + hydrogen carbonate + H2O => L-glutamate + carbamoyl phosphate + 2 ADP + phosphate + 2 H+ (EC 6.3.5.5)
   enzyme: carbamoyl phosphate synthetase, encoded by Vitvi06g00339, Vitvi04g01611
3. L-ornithine + carbamoyl phosphate <=> H+ + L-citrulline + phosphate (EC 2.1.3.3)
   enzyme: ornithine carbamoyltransferase, encoded by Vitvi18g00986
   follows step 8
4. L-citrulline [in] => L-citrulline [out]
   enzyme: arginine/citrulline exchanger, encoded by Vitvi09g00377
5. L-citrulline [in] => L-citrulline [out]
   no enzyme is linked to this step in the database
6. H+ + L-citrulline + phosphate => L-ornithine + carbamoyl phosphate (EC 2.1.3.3)
   no enzyme is linked to this step in the database
7. L-ornithine [in] => L-ornithine [out]
   no enzyme is linked to this step in the database
8. L-ornithine [in] => L-ornithine [out]
   enzyme: ornithine/ornithine exchanger, encoded by Vitvi09g00377
9. carbamoyl phosphate + ADP + H2O + H+ <=> ammonium + hydrogen carbonate + ATP (EC 2.7.2.2)
   no enzyme is linked to this step in the database
   follows step 6

Genes (11): Vitvi17g00160, Vitvi08g01586, Vitvi10g04621, Vitvi14g00791, Vitvi01g00175, Vitvi05g00403, Vitvi07g00187, Vitvi06g00339, Vitvi04g01611, Vitvi18g00986, Vitvi09g00377

The pathway described above is: ornithine-citrulline shuttle

Identifier: PWY-7060
Pathway class: Photosynthesis
Linked pathways: CO2 -> Calvin-Benson-Bassham cycle

Summary (from the reference record of this pathway):
In plants photorespiratory glycine oxidation in leaf mitochondria yields ammonia in large amounts. The excessive amount of cytotoxic ammonia inside mitochondria is refixed into glutamate in the chloroplasts [PMID 19555410] since the critical enzyme glutamate synthase (GOGAT) is exclusively located in the chloroplasts. However our knowledge about how ammonia is shuffled from mitochondria into chloroplasts is incomplete. The original thoughts are that ammonia itself is either actively or passively transported into chloroplasts and it is in the chloroplasts where ammonia is refixed. Two other proposals emerged since the discovery of a mitochondrial localized glutamine synthase which suggested that ammonia is refixed into glutamine within mitochondria [PMID 15273293] and transported, in the form of either glutamine [PMID 16143558] or citrulline [PMID 15273293, 8278506] into chloroplasts thereafter. In the form of citrulline, the ornithine-citrulline shuttle not only transfers ammonia from mitochondria to chloroplasts, it also simultaneously transfers one molecule of CO2 that is released from photorespiration back into chloroplasts for refixation. However, this proposed dual-functional shuttle comes with an energy cost. Comparing to the conventional proposal of direct ammonia transfer, it would consume two additional molecules of ATP. On the other hand, the glutamine-glutamate shuttle although only transfers ammonia would not cost any additional energy [PMID 16143558]. Up to date, there is not enough evidence to distinguish which one(s) of the three scenarios operate in vivo.
